MapMan bin: Carbohydrate metabolism > starch metabolism > biosynthesis > starch synthase activities
Species: Daucus carota
Database: MapMan bin assignment (PLAZA 5.0)
Identifier: 3.2.2.4
Parent bin: Carbohydrate metabolism > starch metabolism > biosynthesis
Child terms with annotated genes: Carbohydrate metabolism > starch metabolism > biosynthesis > starch synthase activities > starch synthase (SSI) (1); Carbohydrate metabolism > starch metabolism > biosynthesis > starch synthase activities > starch synthase (SSII) (1); Carbohydrate metabolism > starch metabolism > biosynthesis > starch synthase activities > starch synthase (SSIII) (2); Carbohydrate metabolism > starch metabolism > biosynthesis > starch synthase activities > starch synthase (SSIV) (1); Carbohydrate metabolism > starch metabolism > biosynthesis > starch synthase activities > granule-bound starch (amylose) synthase (1); Carbohydrate metabolism > starch metabolism > biosynthesis > starch synthase activities > amylose biosynthesis regulatory scaffold protein (1)

Carbohydrate metabolism > starch metabolism > biosynthesis > starch synthase activities > starch synthase (SSI) (1):
- DCAR_010597

Carbohydrate metabolism > starch metabolism > biosynthesis > starch synthase activities > starch synthase (SSII) (1):
DCAR_005562

Carbohydrate metabolism > starch metabolism > biosynthesis > starch synthase activities > starch synthase (SSIII) (2):
- DCAR_008154
- DCAR_027732

Carbohydrate metabolism > starch metabolism > biosynthesis > starch synthase activities > starch synthase (SSIV) (1):
DCAR_027953

Carbohydrate metabolism > starch metabolism > biosynthesis > starch synthase activities > granule-bound starch (amylose) synthase (1):
DCAR_008624

Carbohydrate metabolism > starch metabolism > biosynthesis > starch synthase activities > amylose biosynthesis regulatory scaffold protein (1):
DCAR_010755
